Organism: Novosphingobium pentaromativorans US6-1. Proteins placed by automatic annotation (unreviewed entries).

Sub-pathway: D-glyceraldehyde 3-phosphate and glycerone phosphate from D-glucose
Step 2 of 4: glucose-6-phosphate isomerase (EC 5.3.1.9). Genes: pgi (NSU_3944, G6EHX3)
  alpha-D-glucose 6-phosphate = beta-D-fructose 6-phosphate [RHEA:11816]

Sub-pathway: D-glyceraldehyde 3-phosphate from glycerone phosphate
Step 1 of 1: triose-phosphate isomerase (EC 5.3.1.1). Genes: tpiA (NSU_4226, G6EIQ5)
  D-glyceraldehyde 3-phosphate = dihydroxyacetone phosphate [RHEA:18585]

Sub-pathway: pyruvate from D-glyceraldehyde 3-phosphate
Step 2 of 5: phosphoglycerate kinase (EC 2.7.2.3). Genes: pgk (NSU_3012, G6EF91), pgk (NSU_4039, G6EI68)
  (2R)-3-phosphoglycerate + ATP = (2R)-3-phospho-glyceroyl phosphate + ADP [RHEA:14801]
Step 3 of 5: phosphoglycerate mutase (2,3-diphosphoglycerate-dependent) (EC 5.4.2.11); phosphoglycerate mutase (2,3-diphosphoglycerate-independent) (EC 5.4.2.12). Genes: gpmA (NSU_1769, G6EBP8)
  (2R)-2-phosphoglycerate = (2R)-3-phosphoglycerate [RHEA:15901]
Step 4 of 5: phosphopyruvate hydratase (EC 4.2.1.11). Genes: eno (NSU_0026, G6E6Q5), eno (NSU_3038, G6EFB7)
  (2R)-2-phosphoglycerate = phosphoenolpyruvate + H2O [RHEA:10164]
Step 5 of 5: pyruvate kinase (EC 2.7.1.40). Genes: NSU_1988 (G6ECB7), NSU_4473 (G6EJF2)
  pyruvate + ATP = phosphoenolpyruvate + ADP + H(+) [RHEA:18157]

Not placed at a step:
Other members. Genes: NSU_4040 (G6EI69)

Pathway: glycolysis (carbohydrate degradation) in Novosphingobium pentaromativorans US6-1.
